L-threonine biosynthesis in Flavobacterium akiainvivens

Class: Amino-acid biosynthesis. Proteins placed by automatic annotation (unreviewed entries).

Sub-pathway: L-threonine from L-aspartate
Step 1 of 5: aspartate kinase (EC 2.7.2.4). Genes: AM493_12370 (A0A0M8MDR9)
  L-aspartate + ATP = 4-phospho-L-aspartate + ADP [RHEA:23776]
Step 1 of 5: aspartate kinase (EC 2.7.2.4); homoserine dehydrogenase (EC 1.1.1.3). Genes: AM493_05395 (A0A0M9VHG0)
  L-aspartate + ATP = 4-phospho-L-aspartate + ADP [RHEA:23776]
  L-homoserine + NAD(+) = L-aspartate 4-semialdehyde + NADH + H(+) [RHEA:15757]
  L-homoserine + NADP(+) = L-aspartate 4-semialdehyde + NADPH + H(+) [RHEA:15761]
Step 2 of 5: aspartate-semialdehyde dehydrogenase (EC 1.2.1.11). Genes: asd (AM493_12655, A0A0M9VIL1)
  L-aspartate 4-semialdehyde + phosphate + NADP(+) = 4-phospho-L-aspartate + NADPH + H(+) [RHEA:24284]
Step 4 of 5: homoserine kinase (EC 2.7.1.39). Genes: thrB (AM493_05400, A0A0N0RQH9)
  L-homoserine + ATP = O-phospho-L-homoserine + ADP + H(+) [RHEA:13985]
Step 5 of 5: threonine synthase (EC 4.2.3.1). Genes: AM493_05405 (A0A0M8MG34)
  O-phospho-L-homoserine + H2O = L-threonine + phosphate [RHEA:10840]

Not placed at a step:
Other members. Genes: AM493_07870 (A0A0M8M8X5)
